N-acetylneuraminate degradation in Actinobacillus lignieresii

Class: Amino-sugar metabolism. Proteins placed by automatic annotation (unreviewed entries).

Sub-pathway: D-fructose 6-phosphate from N-acetylneuraminate
Step 1 of 5: N-acetylneuraminate lyase (EC 4.1.3.3). Genes: nanA (NCTC4191_01939, A0A380U4L8)
  aceneuramate = aldehydo-N-acetyl-D-mannosamine + pyruvate [RHEA:23296]
Step 3 of 5: N-acylglucosamine-6-phosphate 2-epimerase (EC 5.1.3.9). Genes: nanE (NCTC4191_01937, A0A380U2Y8)
  an N-acyl-D-glucosamine 6-phosphate = an N-acyl-D-mannosamine 6-phosphate [RHEA:23932]
Step 5 of 5: glucosamine-6-phosphate deaminase (EC 3.5.99.6). Genes: nagB (NCTC4191_01940, A0A380U308)
  alpha-D-glucosamine 6-phosphate + H2O = beta-D-fructose 6-phosphate + NH4(+) [RHEA:12172]
